Organism: Mus musculus
Source: Rat Genome Database disease ontology annotations
Evidence codes: ISO sequence orthology

Genes annotated directly (1):
- Tmem63b (transmembrane protein 63b): ISO from OMIM; ISO from ClinVar PMID:25741868

Disease: developmental and epileptic encephalopathy 118
A developmental and epileptic encephalopathy that is characterized by early-onset refractory epilepsy, severe global developmental delay usually with absent speech, hypotonia evolving to spastic quadriparesis, nystagmus, cortical visual impairment, and hematologic abnormalities that has material basis in heterozygous mutation in the TMEM63B gene on chromosome 6p21.
Identifier: DOID:0061176
Parent terms: is a autosomal dominant disease; is a developmental and epileptic encephalopathy
